Lipoprotein biosynthesis (N-acyl transfer) in Maritimibacter harenae

Class: Protein modification. Proteins placed by automatic annotation (unreviewed entries).

Member: apolipoprotein N-acyltransferase (EC 2.3.1.269). Genes: lnt (GQE99_17570, A0A845MB71)
  N-terminal S-1,2-diacyl-sn-glyceryl-L-cysteinyl-[lipoprotein] + a glycerophospholipid = N-acyl-S-1,2-diacyl-sn-glyceryl-L-cysteinyl-[lipoprotein] + a 2-acyl-sn-glycero-3-phospholipid + H(+) [RHEA:48228]
